EMBL GEMs Plesiocystis pacifica SIR 1: genome-scale metabolic model of Plesiocystis pacifica SIR 1
Built automatically with CarveMe from the RefSeq genome (Machado et al. 2018, PMID 30192979).

The model has 1610 reactions, 1150 metabolites and 765 genes. Metabolites by compartment: cytosol 824, periplasm 182, extracellular space 144.
The model file names no subsystems; reactions are grouped by the subsystem or pathway that their identifiers have in BiGG, VMH, KEGG or MetaCyc, so a group may be only a fragment of its pathway.

Subsystems (reactions, genes):
- Exchange and demand reactions: 147, 0
- Glycerophospholipid metabolism: 126, 26
- Cofactor and Prosthetic Group Biosynthesis: 111, 101
- Transport, Inner Membrane: 110, 22
- Cell Envelope Biosynthesis: 109, 45
- Nucleotide Salvage Pathway: 95, 58
- Transport, Outer Membrane Porin: 74, 6
- Alternate Carbon Metabolism: 68, 59
- Membrane Lipid Metabolism: 51, 40
- Transport: 42, 27
- Arginine and proline metabolism: 38, 38
- Murein Recycling: 30, 26
- Reactions with no subsystem: 29, 26
- Transport, extracellular: 28, 23
- Purine and Pyrimidine Biosynthesis: 22, 23
- Glycolysis / Gluconeogenesis: 22, 28
- Valine, leucine, and isoleucine metabolism: 21, 20
- Methionine Metabolism: 20, 13
- Tyrosine, Tryptophan, and Phenylalanine Metabolism: 19, 27
- Inorganic Ion Transport and Metabolism: 18, 14
- Transport, Outer Membrane: 17, 5
- Lysine metabolism: 16, 10
- Histidine metabolism: 16, 19
- Nitrogen metabolism: 15, 10
- Amino acids and related molecules: 14, 12
- Cysteine Metabolism: 14, 22
- Membrane Metabolism: 13, 6
- Threonine and Lysine Metabolism: 13, 16
- Pentose phosphate pathway: 13, 16
- Oxidative Phosphorylation: 13, 17
- Folate Metabolism: 12, 10
- Pyruvate metabolism: 11, 14
- Citric Acid Cycle: 11, 11
- Vitamins and Cofactor Biosynthesis: 11, 8
- Murein Biosynthesis: 11, 7
- Carbohydrates and related molecules: 9, 4
- Glycine and Serine Metabolism: 9, 15
- Aromatic Compounds Degradation, B Ketoadipate pathway: 8, 4
- Lipids: 7, 7
- Alanine and Aspartate Metabolism: 7, 11
- Energy Metabolism: 7, 4
- Valine, leucine and isoleucine degradation: 7, 9
- Methylglyoxal Metabolism: 6, 7
- Sterol Biosynthesis: 6, 2
- Fatty acid activation: 6, 6
- Central Metabolism: 6, 9
- Anaplerotic Reactions: 6, 7
- Fatty Acid Metabolism: 5, 2
- Glutamate metabolism: 5, 7
- Tyrosine metabolism: 4, 2
- Butanoate metabolism: 4, 3
- Aromatic Compound degradation: 4, 4
- Galactose metabolism: 4, 1
- Nucleotides: 4, 3
- TCA cycle: 4, 4
- Glycine, serine and threonine metabolism: 4, 7
- Glycolysis: 3, 1
- Fatty Acid Degradation: 3, 7
- Propanoate metabolism: 3, 3
- Nucleotide Metabolism: 3, 3
- Glycerolipid metabolism: 3, 6
- Other Amino Acid Metabolism: 3, 2
- Membrane bioenergetics: 3, 2
- Pyrimidine metabolism: 3, 3
- 4 hydroxyphenylacetate catabolism: 3, 1
- Glyoxylate and dicarboxylate metabolism: 3, 4
- Glycine, serine, alanine, and threonine metabolism: 3, 3
- Glutathione metabolism: 3, 4
- Fatty acid synthesis: 3, 2
- Amino Acid Metabolism: 2, 3
- Redox Metabolism: 2, 2
- Sulfur metabolism: 2, 3
- Alternate Carbon and Nitrogen source, Amines and Polyamines Metabolism: 2, 3
- cyanophycin metabolism: 2, 2
- Folate biosynthesis: 2, 2
- Riboflavin metabolism: 2, 2
- Polyprenyl Metabolism: 2, 1
- Phosphate and sulfur: 2, 0
- Glucan Metabolism: 2, 1
- Glyoxylate Metabolism: 2, 3
- Nitrite metabolism: 2, 2
- Fructose and mannose metabolism: 2, 1
- NAD Metabolism: 2, 2
- Biomass and maintenance functions: 2, 4
- Gluconeogenesis: 2, 1
- Nucleotides and nucleic acids: 2, 1
- Benzoate degradation: 1, 2
- Urea cycle and metabolism of amino groups: 1, 2
- Carbohydrate Metabolism: 1, 0
- Thiamine metabolism: 1, 1
- Coenzymes and prosthetic groups: 1, 1
- Ubiquinone Biosynthesis: 1, 1
- Cellulose Metabolism: 1, 1
- Other function: 1, 1
- Transport, ABC system: 1, 0
- Pyrimidine catabolism: 1, 1
- Methane metabolism: 1, 2
- Wood Ljungadhl Pathway: 1, 3
- Iron uptake and metabolism: 1, 0
- Photosynthesis: 1, 0
- Respiratory chain: 1, 2
- One carbon pool by folate: 1, 2
- Terpenoid backbone biosynthesis: 1, 1
- Citrate cycle (TCA cycle): 1, 1
- Fatty acid elongation: 1, 2
- Channel-type facilitator: 1, 4
- Laminarine Metabolism: 1, 1
- Inositol phosphate metabolism: 1, 1
- 1 2 Propanediol Catabolism: 1, 1
- Inositol Metabolism: 1, 1
- Other: 1, 0
- Nitrate Reduction Pathway: 1, 0
- Aromatic Acid Breakdown: 1, 1
- Alternate Carbon source: 1, 0
- Pentose and glucuronate interconversions: 1, 0
- Secondary transporters: 1, 1
- Cofactor Metabolism: 1, 1
- Oxidoreduction of electron transfer metabolites: 1, 1
- SUCC transport: 1, 1
- Cofactor and Prosthetic Group Metabolism: 1, 4
- Tryptophan metabolism: 1, 3

Biomass reaction Biomass reaction: 0.000215957 10-Formyltetrahydrofolate + 0.497466 L-Alanine + 0.000215957 S-Adenosyl-L-methionine + 0.286451 L-Arginine + 0.233442 L-Asparagine + 0.233442 L-Aspartate + 52.4155 ATP + 0.00504062 Calcium + 0.00504062 Chloride + 0.000557809 Coenzyme A + 9.68419e-05 Co2+ + 0.129292 CTP + 0.000686609 Cu2+ + 0.0886878 L-Cysteine + 0.0253397 DATP + 0.0261638 DCTP + 0.0261638 DGTP + 0.0253397 DTTP + 0.000215957 Flavin adenine dinucleotide oxidized + 0.00650293 Fe2+ + 0.00756142 Fe3+ + 0.254849 L-Glutamine + 0.254849 L-Glutamate + 0.59329 Glycine + 0.208303 GTP + 47.0666 H2O + 0.0917461 L-Histidine + 0.281354 L-Isoleucine + 0.189029 Potassium + 0.436303 L-Leucine + 0.332324 L-Lysine + 0.148832 L-Methionine + 0.00840103 Magnesium + 0.000215957 5,10-Methylenetetrahydrofolate + 0.000669178 Mn2+ + 9.68419e-05 Menaquinol 8 + 0.00177318 Nicotinamide adenine dinucleotide + 0.000432883 Nicotinamide adenine dinucleotide phosphate + 0.179414 L-Phenylalanine + 0.214074 L-Proline + 0.000215957 Pyridoxal 5'-phosphate + 0.000215957 Riboflavin + 0.208977 L-Serine + 0.004201 Sulfate + 0.000215957 5,6,7,8-Tetrahydrofolate + 0.000215957 Thiamine diphosphate + 0.245675 L-Threonine + 0.0550478 L-Tryptophan + 0.133541 L-Tyrosine + 0.0968419 Undecaprenyl-diphospho-N-acetylmuramoyl-(N-acetylglucosamine)-L-ala-D-glu-meso-2,6-diaminopimeloyl-D-ala-D-ala + 0.139553 UTP + 0.409798 L-Valine + 0.000330231 Zinc => 52.2462 ADP + 52.2462 H+ + 52.242 Phosphate + 0.749462 Diphosphate